Organism: Brevibacillus invocatus. Proteins placed by automatic annotation (unreviewed entries).

Sub-pathway: L-glutamate 5-semialdehyde from L-glutamate
Step 1 of 2: glutamate 5-kinase (EC 2.7.2.11). Genes: proB (EDM52_09850, A0A3M8CFM6)
  L-glutamate + ATP = L-glutamyl 5-phosphate + ADP [RHEA:14877]
Step 2 of 2: glutamate-5-semialdehyde dehydrogenase (EC 1.2.1.41). Genes: proA (EDM52_09845, A0A3M8CGD0)
  L-glutamate 5-semialdehyde + phosphate + NADP(+) = L-glutamyl 5-phosphate + NADPH + H(+) [RHEA:19541]

Sub-pathway: L-glutamate 5-semialdehyde from L-ornithine
Step 1 of 1: ornithine aminotransferase (EC 2.6.1.13). Genes: rocD (EDM52_08175, A0A3M8CL01)
  a 2-oxocarboxylate + L-ornithine = L-glutamate 5-semialdehyde + an L-alpha-amino acid [RHEA:13877]

Sub-pathway: L-proline from L-glutamate 5-semialdehyde
Step 1 of 1: pyrroline-5-carboxylate reductase (EC 1.5.1.2). Genes: proC (EDM52_23120, A0A3M8BUH6), proC (EDM52_09840, A0A3M8CFL9), proC (EDM52_01375, A0A3M8CMF7)
  L-proline + NADP(+) = (S)-1-pyrroline-5-carboxylate + NADPH + 2 H(+) [RHEA:14109]
  L-proline + NAD(+) = (S)-1-pyrroline-5-carboxylate + NADH + 2 H(+) [RHEA:14105]

Pathway: L-proline biosynthesis (amino-acid biosynthesis) in Brevibacillus invocatus.
